Pathway: Glycolysis / Gluconeogenesis - Acinetobacter chinensis
KEGG pathway achi00010
Organism: Acinetobacter chinensis (Prokaryotes > Bacteria > other Gammaproteobacteria > Acinetobacter)
Projected from a reference pathway through KEGG orthologs, so not all of it need apply to this organism.
Class: Metabolism > Carbohydrate metabolism

Gluconeogenesis, oxaloacetate => fructose-6P (module M00003, complete in this genome)
1) Oxaloacetate => Phosphoenolpyruvate. GTP + Oxaloacetate <=> GDP + Phosphoenolpyruvate + CO2 (R00431, EC 4.1.1.32). Catalysed by phosphoenolpyruvate carboxykinase (GTP): CDG60_05850. Alternatively: ITP + Oxaloacetate <=> IDP + Phosphoenolpyruvate + CO2 (R00726, EC 4.1.1.32). Catalysed by phosphoenolpyruvate carboxykinase (GTP): CDG60_05850.
2) Phosphoenolpyruvate <=> 2-Phospho-D-glycerate. 2-Phospho-D-glycerate <=> Phosphoenolpyruvate + H2O (R00658, EC 4.2.1.11). Catalysed by enolase 1/2/3: CDG60_08130.
3) 2-Phospho-D-glycerate <=> 3-Phospho-D-glycerate (R01518, EC 5.4.2.12). Catalysed by 2,3-bisphosphoglycerate-independent phosphoglycerate mutase: CDG60_02000.
4) 3-Phospho-D-glycerate <=> 3-Phospho-D-glyceroyl phosphate. ATP + 3-Phospho-D-glycerate <=> ADP + 3-Phospho-D-glyceroyl phosphate (R01512, EC 2.7.2.3). Catalysed by phosphoglycerate kinase: pgk (CDG60_07935).
5) 3-Phospho-D-glyceroyl phosphate <=> D-Glyceraldehyde 3-phosphate. D-Glyceraldehyde 3-phosphate + Orthophosphate + NAD+ <=> 3-Phospho-D-glyceroyl phosphate + NADH + H+ (R01061, EC 1.2.1.12). Catalysed by glyceraldehyde 3-phosphate dehydrogenase (phosphorylating): CDG60_07040, gap (CDG60_11030).
6) D-Glyceraldehyde 3-phosphate <=> Glycerone phosphate (R01015, EC 5.3.1.1). Catalysed by triosephosphate isomerase (TIM): CDG60_02505.
7) Glycerone phosphate + D-Glyceraldehyde 3-phosphate <=> D-Fructose 1,6-bisphosphate. D-Fructose 1,6-bisphosphate <=> Glycerone phosphate + D-Glyceraldehyde 3-phosphate (R01068, EC 4.1.2.13). Catalysed by fructose-bisphosphate aldolase, class II: CDG60_07945.
8) D-Fructose 1,6-bisphosphate => D-Fructose 6-phosphate. D-Fructose 1,6-bisphosphate + H2O <=> D-Fructose 6-phosphate + Orthophosphate (R00762, EC 3.1.3.11). Catalysed by fructose-1,6-bisphosphatase I: CDG60_06635.

Pyruvate oxidation, pyruvate => acetyl-CoA (module M00307, complete in this genome)
1) Pyruvate + Thiamin diphosphate => 2-(alpha-Hydroxyethyl)thiamine diphosphate. Pyruvate + Thiamin diphosphate <=> 2-(alpha-Hydroxyethyl)thiamine diphosphate + CO2 (R00014, EC 1.2.4.1). Catalysed by pyruvate dehydrogenase E1 component: aceE (CDG60_17350).
2) 2-(alpha-Hydroxyethyl)thiamine diphosphate + Enzyme N6-(lipoyl)lysine <=> [Dihydrolipoyllysine-residue acetyltransferase] S-acetyldihydrolipoyllysine + Thiamin diphosphate (R03270, EC 1.2.4.1). Catalysed by pyruvate dehydrogenase E1 component: aceE.
3) [Dihydrolipoyllysine-residue acetyltransferase] S-acetyldihydrolipoyllysine <=> Acetyl-CoA + Enzyme N6-(dihydrolipoyl)lysine. Acetyl-CoA + Enzyme N6-(dihydrolipoyl)lysine <=> CoA + [Dihydrolipoyllysine-residue acetyltransferase] S-acetyldihydrolipoyllysine (R02569, EC 2.3.1.12). Catalysed by pyruvate dehydrogenase E2 component (dihydrolipoyllysine-residue acetyltransferase): CDG60_17345.
* Alternative to steps 1-3: Pyruvate => Acetyl-CoA. Pyruvate + CoA + NAD+ <=> Acetyl-CoA + CO2 + NADH + H+ (R00209, EC 1.2.1.104). Catalysed by pyruvate dehydrogenase E1 component: aceE; dihydrolipoyl dehydrogenase: lpdA (CDG60_05610), CDG60_15405; pyruvate dehydrogenase E2 component (dihydrolipoyllysine-residue acetyltransferase): CDG60_17345.
4) Enzyme N6-(dihydrolipoyl)lysine <=> Enzyme N6-(lipoyl)lysine. Enzyme N6-(dihydrolipoyl)lysine + NAD+ <=> Enzyme N6-(lipoyl)lysine + NADH + H+ (R07618, EC 1.8.1.4). Catalysed by dihydrolipoyl dehydrogenase: lpdA, CDG60_15405.

Further reactions
* alpha-D-Glucose 6-phosphate <=> D-Fructose 6-phosphate (R13199, EC 5.3.1.9). Catalysed by glucose-6-phosphate isomerase: CDG60_01145.
* alpha-D-Glucose 6-phosphate <=> beta-D-Glucose 6-phosphate (R02739, EC 5.3.1.9). Catalysed by glucose-6-phosphate isomerase: CDG60_01145.
* alpha-D-Glucose 6-phosphate <=> beta-D-Fructose 6-phosphate (R02740, EC 5.3.1.9). Catalysed by glucose-6-phosphate isomerase: CDG60_01145.
* Pyruvate <=> Phosphoenolpyruvate. ATP + Pyruvate + H2O <=> AMP + Phosphoenolpyruvate + Orthophosphate (R00199, EC 2.7.9.2). Catalysed by pyruvate, water dikinase: CDG60_07335.
* Acetate => Acetyl-CoA. ATP + Acetate + CoA <=> AMP + Diphosphate + Acetyl-CoA (R00235, EC 6.2.1.1). Catalysed by acetyl-CoA synthetase: CDG60_07410, acs (CDG60_17245).
* Acetaldehyde <=> Acetate. Acetaldehyde + NAD+ + H2O <=> Acetate + NADH + H+ (R00710, EC 1.2.1.3). Catalysed by aldehyde dehydrogenase (NAD+): CDG60_14160.
* Acetaldehyde <=> Acetate. Acetaldehyde + NADP+ + H2O <=> Acetate + NADPH + H+ (R00711, EC 1.2.1.-). Catalysed by aldehyde dehydrogenase: CDG60_10545.
* Ethanol <=> Acetaldehyde. Ethanol + NADP+ <=> Acetaldehyde + NADPH + H+ (R00746, EC 1.1.1.2). Catalysed by alcohol/geraniol dehydrogenase (NADP+): CDG60_17740.
* Ethanol <=> Acetaldehyde. Ethanol + NAD+ <=> Acetaldehyde + NADH + H+ (R00754, EC 1.1.1.1). Catalysed by S-(hydroxymethyl)glutathione dehydrogenase / alcohol dehydrogenase: CDG60_09345; alcohol dehydrogenase: CDG60_10520.
* D-Glucose 1-phosphate <=> alpha-D-Glucose 6-phosphate (R00959, EC 5.4.2.2). Catalysed by phosphomannomutase / phosphoglucomutase: CDG60_04635.

Modules complete in this genome
* Gluconeogenesis, oxaloacetate => fructose-6P (M00003)
* Pyruvate oxidation, pyruvate => acetyl-CoA (M00307)
